AGORA2 Oligella urethralis DSM 7531: Methionine and cysteine metabolism
Organism: Oligella urethralis DSM 7531
15 reactions and 12 genes.
Reactions are grouped by the subsystem they have in other AGORA2 strains.

1. Methyltransferase, EC 2.1.1.-
   5 Methyltetrahydropteroyltri L glutamate + S-Adenosyl-L-homocysteine + H+ <-> S-Adenosyl-L-methionine + Tetrahydropteroyltri L glutamate  (cytoplasm)
   Genes: A3GA_RS0105285

2. Adenosylhomocysteinase, EC 3.3.1.1
   S-Adenosyl-L-homocysteine + H2O <-> Adenosine + L-homocysteine  (cytoplasm)
   Genes: A3GA_RS0108735

3. O-Acetyl-L-homoserine acetate-lyase, EC 2.5.1.49
   O-Acetyl-L-homoserine + Reduced thioredoxin + thiosulfate(2-) <-> Acetate + H+ + L-homocysteine + Sulfite + Oxidized thioredoxin  (cytoplasm)
   Genes: A3GA_RS0100405 or A3GA_RS0108340

4. 5-MethyltetrahydrofolateL-homocysteine S-methyltransferase, EC 2.1.1.13
   5-Methyltetrahydrofolate + L-homocysteine <-> H+ + L-methionine + 5,6,7,8-Tetrahydrofolate  (cytoplasm)
   Genes: A3GA_RS0106145

5. Methionine Adenosyltransferase, EC 2.5.1.6
   ATP + H2O + L-methionine -> S-Adenosyl-L-methionine + phosphate + Diphosphate  (cytoplasm)
   Genes: A3GA_RS0108740

6. 5 methyltetrahydropteroyltriglutamate homocysteine S methyltransferase, EC 2.1.1.14
   5 Methyltetrahydropteroyltri L glutamate + L-homocysteine -> L-methionine + Tetrahydropteroyltri L glutamate  (cytoplasm)
   Genes: A3GA_RS0105285

7. S-adenosylhomocysteine nucleosidase reversible, EC 3.2.2.9
   S-Adenosyl-L-homocysteine + H2O <-> Adenine + S-Ribosyl-L-homocysteine  (cytoplasm)
   Genes: A3GA_RS0106075 and A3GA_RS0106075

8. cystathionine b-lyase, EC 4.4.1.8
   L-cystathionine + H2O -> L-homocysteine + Ammonium + Pyruvate  (cytoplasm)
   Genes: A3GA_RS0100110

9. homoserine O-trans-acetylase, EC 2.3.1.31
   Acetyl-CoA + L-homoserine <-> O-Acetyl-L-homoserine + CoA  (cytoplasm)
   Genes: A3GA_RS0101010

10. O-acetylhomoserine (thiol)-lyase, EC 2.5.1.49
   O-Acetyl-L-homoserine + Hydrogen sulfide -> Acetate + H+ + L-homocysteine  (cytoplasm)
   Genes: A3GA_RS0100405 or A3GA_RS0108340

11. RE3009C
   Phosphoadenosine phosphosulfate + Reduced thioredoxin -> 2 H+ + adenosine 3,5-bismonophosphate(4-) + Sulfite + Oxidized thioredoxin  (cytoplasm)
   Genes: A3GA_RS0107075 and A3GA_RS0107075

12. Serine acetyltransferase (EC 2.3.1.30)
   Acetyl-CoA + L-serine -> O-Acetyl-L-serine + CoA  (cytoplasm)
   Genes: A3GA_RS0103125

13. cysteine synthase, EC 2.5.1.47
   O-Acetyl-L-serine + Hydrogen sulfide -> Acetate + L-cysteine + H+  (cytoplasm)
   Genes: A3GA_RS0104115

14. Cysteine Desulfhydrase, EC 4.4.1.1
   L-cysteine + H2O -> Hydrogen sulfide + Ammonium + Pyruvate  (cytoplasm)
   Genes: A3GA_RS0100110

15. O-succinylhomoserine lyase (H2S), irreversible, EC 4.2.99.9
   Hydrogen sulfide + O-Succinyl-L-homoserine -> H+ + L-homocysteine + Succinate  (cytoplasm)
   Genes: A3GA_RS0100405 or A3GA_RS0108340